Organism: Glutamicibacter creatinolyticus. Proteins placed by automatic annotation (unreviewed entries).

Sub-pathway: L-seryl-tRNA(Sec) from L-serine and tRNA(Sec)
Step 1 of 1: serine--tRNA ligase (EC 6.1.1.11). Genes: serS (GcLGCM259_0063, A0A5B7WP26)
  tRNA(Sec) + L-serine + ATP = L-seryl-tRNA(Sec) + AMP + diphosphate + H(+) [RHEA:42580]
  tRNA(Ser) + L-serine + ATP = L-seryl-tRNA(Ser) + AMP + diphosphate + H(+) [RHEA:12292]

Sub-pathway: selenocysteinyl-tRNA(Sec) from L-seryl-tRNA(Sec) (bacterial route)
Step 1 of 1: L-seryl-tRNA(Sec) selenium transferase (EC 2.9.1.1). Genes: selA (GcLGCM259_0436, A0A5B7WQN6)
  L-seryl-tRNA(Sec) + selenophosphate + H(+) = L-selenocysteinyl-tRNA(Sec) + phosphate [RHEA:22728]

Pathway: selenocysteinyl-tRNA(Sec) biosynthesis (aminoacyl-trna biosynthesis) in Glutamicibacter creatinolyticus.
